GMP biosynthesis in Mycolicibacterium insubricum

Class: Purine metabolism. Proteins placed by automatic annotation (unreviewed entries).

Sub-pathway: GMP from XMP (L-Gln route)
Step 1 of 1: GMP synthase (glutamine-hydrolyzing) (EC 6.3.5.2). Genes: guaA (BST26_11690, A0A1X0DCT1)
  XMP + L-glutamine + ATP + H2O = GMP + L-glutamate + AMP + diphosphate + 2 H(+) [RHEA:11680]
